A KEGG organism pathway
Organism: Marinobacter salinisoli (Prokaryotes > Bacteria > other Gammaproteobacteria > Marinobacter)
Derived from the reference map by orthology, which does not show that the pathway is active here.

[Reactions]
  4-Hydroxy-2-oxopentanoate => Acetaldehyde. Acetaldehyde + Pyruvate <=> 4-Hydroxy-2-oxopentanoate (R00750, EC 4.1.3.39). Catalysed by 4-hydroxy 2-oxovalerate aldolase: LPB19_15045.
  Phenylpyruvate <=> L-Phenylalanine. L-Phenylalanine + 2-Oxoglutarate <=> Phenylpyruvate + L-Glutamate (R00694, EC 2.6.1.1, 2.6.1.9). Catalysed by aspartate aminotransferase: LPB19_01960, LPB19_13305; histidinol-phosphate aminotransferase: hisC (LPB19_04950), LPB19_13350, LPB19_15260.
  D-Phenylalanine => Phenylpyruvate. D-Phenylalanine + H2O + Quinone <=> Phenylpyruvate + Ammonia + Hydroquinone (R01374, EC 1.4.5.1). Catalysed by D-amino-acid dehydrogenase: LPB19_02595, LPB19_12270.
  2-Phenylacetamide => Phenylacetic acid. 2-Phenylacetamide + H2O <=> Phenylacetic acid + Ammonia (R02540, EC 3.5.1.4). Catalysed by amidase: LPB19_04730, LPB19_08885, LPB19_14755.
  L-Phenylalanine => 2-Phenylacetamide. L-Phenylalanine + Oxygen <=> 2-Phenylacetamide + CO2 (R00698, EC 1.11.1.21). Catalysed by catalase-peroxidase: katG (LPB19_05160).

Name of this pathway: Phenylalanine metabolism - Marinobacter salinisoli
KEGG pathway msan00360
Class: Metabolism > Amino acid metabolism
